Carbohydrate-active enzymes of one genome, by CAZy family (locus or protein name [GenBank protein]).
Glycoside Hydrolases (GH) in 88 proteins; GlycosylTransferases (GT) in 77 proteins; Polysaccharide Lyases (PL) in 3 proteins; Carbohydrate Esterases (CE) in 7 proteins; Auxiliary Activitys (AA) in 3 proteins; Carbohydrate-Binding Modules (CBM) in 22 proteins

GH1 (1): N1H47_13810 [UWS72240.1]
GH3 (5): N1H47_05335 [UWS70706.1]; N1H47_13280 [UWS72145.1]; N1H47_25770 [UWS74351.1]; N1H47_34000 [UWS75804.1]; N1H47_14675 [UWS72392.1]
GH4 (1): N1H47_13845 [UWS72247.1]
GH5 (3): N1H47_02425 (fragment) [UWS70181.1]; N1H47_34685 [UWS75930.1]; N1H47_39130 [UWS76738.1]
GH13 (8): N1H47_31270 [UWS75322.1]; N1H47_26615 [UWS74502.1]; N1H47_26610 (TreS) [UWS74501.1]; N1H47_12345 [UWS71973.1]; N1H47_12325 [UWS71969.1]; N1H47_34125 [UWS75826.1]; N1H47_29245 (TreY) [UWS74968.1]; N1H47_33765 [UWS77437.1]
GH15 (5): N1H47_05365 [UWS70712.1]; N1H47_02915 [UWS70269.1]; N1H47_03750 [UWS70416.1]; N1H47_10195 [UWS77094.1]; N1H47_10555 [UWS71644.1]
GH18 (8): N1H47_24775 [UWS74175.1]; N1H47_39195 [UWS76750.1]; N1H47_33465 (fragment) [UWS75712.1]; N1H47_33470 (fragment) [UWS75713.1]; N1H47_33905 [UWS75786.1]; N1H47_14840 [UWS72420.1]; N1H47_34540 [UWS75903.1]; N1H47_39260 [UWS76763.1]
GH18+CBM5 (2): N1H47_05305 [UWS70700.1]; N1H47_37590 [UWS76461.1]
GH19 (1): N1H47_35720 [UWS76120.1]
GH20 (3): N1H47_15455 [UWS72528.1]; N1H47_24225 [UWS74082.1]; N1H47_14795 [UWS72412.1]
GH23 (3): N1H47_02430 [UWS70182.1]; N1H47_40725 [UWS77536.1]; N1H47_22185 [UWS73713.1]
GH25 (4): N1H47_26690 [UWS74517.1]; N1H47_34735 [UWS75940.1]; N1H47_10625 [UWS71658.1]; N1H47_26035 [UWS74399.1]
GH27 (1): N1H47_07435 [UWS71087.1]
GH31 (1): N1H47_07160 [UWS71034.1]
GH33 (1): N1H47_31470 [UWS75358.1]
GH35 (1): N1H47_11310 [UWS71782.1]
GH38 (1): N1H47_34680 [UWS75929.1]
GH42 (1): N1H47_16430 [UWS72698.1]
GH43 (1): N1H47_39330 [UWS76775.1]
GH46 (1): N1H47_29915 [UWS75090.1]
GH55 (1): N1H47_37610 [UWS76465.1]
GH64 (1): N1H47_10200 [UWS71583.1]
GH65 (1): N1H47_34950 [UWS75981.1]
GH65+CBM32 (1): N1H47_14690 [UWS72395.1]
GH75 (1): N1H47_21810 [UWS77258.1]
GH77 (1): N1H47_14340 (MalQ) [UWS72334.1]
GH84 (1): N1H47_34440 [UWS77447.1]
GH84+CBM32 (1): N1H47_14350 [UWS77148.1]
GH92 (2): N1H47_33335 [UWS75688.1]; N1H47_28990 [UWS74923.1]
GH101 (1): N1H47_11315 [UWS71783.1]
GH109 (1): N1H47_33760 [UWS75764.1]
GH114 (1): N1H47_37595 [UWS76462.1]
GH154 (1): N1H47_00995 [UWS69961.1]
GH171 (1): N1H47_09640 [UWS71481.1]
GH176 (1): N1H47_28360 [UWS77352.1]
GH178 (1): N1H47_12845 [UWS72062.1]
GH183 (1): N1H47_37420 [UWS76429.1]
GH184 (2): N1H47_25245 [UWS74264.1]; N1H47_30615 [UWS75207.1]
GHnc (7): N1H47_34740 [UWS75941.1]; N1H47_11210 [UWS71766.1]; N1H47_10400 [UWS71614.1]; N1H47_31595 [UWS75380.1]; N1H47_24875 [UWS74193.1]; N1H47_16515 [UWS72714.1]; N1H47_34750 [UWS77450.1]
GHnc+CBM50 (4): N1H47_10100 [UWS71566.1]; N1H47_16255 [UWS72668.1]; N1H47_16250 [UWS72667.1]; N1H47_19110 [UWS73167.1]
GT1 (11): N1H47_03710 (fragment) [UWS70408.1]; N1H47_00815 [UWS69933.1]; N1H47_02640 [UWS70218.1]; N1H47_05735 [UWS70777.1]; N1H47_29275 [UWS74974.1]; N1H47_32100 [UWS75467.1]; N1H47_32085 [UWS75464.1]; N1H47_38510 [UWS76630.1]; N1H47_32080 [UWS75463.1]; N1H47_16690 [UWS72745.1]; N1H47_32095 [UWS75466.1]
GT2 (21): N1H47_00740 [UWS69920.1]; N1H47_02090 (fragment) [UWS70129.1]; N1H47_04440 [UWS70543.1]; N1H47_29570 [UWS75027.1]; N1H47_16195 [UWS77173.1]; N1H47_07745 [UWS77066.1]; N1H47_15660 [UWS72563.1]; N1H47_20555 [UWS73424.1]; N1H47_34585 [UWS75912.1]; N1H47_38770 [UWS76675.1]; N1H47_15650 [UWS72561.1]; N1H47_24315 [UWS74098.1]; N1H47_29290 (fragment) [UWS74976.1]; N1H47_37550 [UWS76454.1]; N1H47_15925 [UWS72608.1]; N1H47_15625 (fragment) [UWS72556.1]; N1H47_15630 [UWS72557.1]; N1H47_29355 (fragment) [UWS74987.1]; N1H47_35550 [UWS76090.1]; N1H47_30555 (fragment) [UWS77384.1]; N1H47_21000 [UWS73504.1]
GT4 (20): N1H47_01430 (fragment) [UWS70029.1]; N1H47_06415 [UWS70902.1]; N1H47_04405 [UWS70537.1]; N1H47_08670 [UWS71309.1]; N1H47_07310 [UWS71063.1]; N1H47_04365 [UWS70529.1]; N1H47_07305 [UWS71062.1]; N1H47_14885 [UWS72429.1]; N1H47_26695 [UWS74518.1]; N1H47_11925 [UWS71893.1]; N1H47_22555 (MshA) [UWS77268.1]; N1H47_10210 [UWS71585.1]; N1H47_10095 [UWS71565.1]; N1H47_13355 [UWS72159.1]; N1H47_16200 [UWS72658.1]; N1H47_14875 [UWS72427.1]; N1H47_21085 [UWS73520.1]; N1H47_34165 [UWS75834.1]; N1H47_25455 [UWS74299.1]; N1H47_12855 [UWS72064.1]
GT20 (2): N1H47_00500 [UWS69881.1]; N1H47_22920 [UWS73847.1]
GT28 (4): N1H47_02465 [UWS70187.1]; N1H47_01710 [UWS70068.1]; N1H47_26515 [UWS74484.1]; N1H47_11670 (MurG) [UWS71846.1]
GT39 (1): N1H47_16535 [UWS72718.1]
GT51 (6): N1H47_15155 [UWS72473.1]; N1H47_25715 [UWS74341.1]; N1H47_37135 [UWS76379.1]; N1H47_21280 [UWS73553.1]; N1H47_19855 [UWS73302.1]; N1H47_24940 [UWS74205.1]
GT81 (1): N1H47_22925 [UWS73848.1]
GT87 (2): N1H47_14005 [UWS72277.1]; N1H47_23035 [UWS73869.1]
GT119 (6): N1H47_05900 (RodA) [UWS70806.1]; N1H47_11675 (FtsW) [UWS71847.1]; N1H47_14135 [UWS72298.1]; N1H47_19610 [UWS73259.1]; N1H47_17400 [UWS77192.1]; N1H47_26130 [UWS77329.1]
GTnc (3): N1H47_13430 [UWS72172.1]; N1H47_32895 [UWS75613.1]; N1H47_15865 [UWS72596.1]
PL8 (1): N1H47_27090 [UWS74592.1]
PL12 (1): N1H47_04390 [UWS70534.1]
PL31 (1): N1H47_11180 [UWS71760.1]
CE4 (3): N1H47_02470 [UWS70188.1]; N1H47_19275 [UWS73198.1]; N1H47_32595 [UWS75557.1]
CE7 (1): N1H47_33620 [UWS75738.1]
CE9 (1): N1H47_22885 (NagA) [UWS73841.1]
CE14 (2): N1H47_24680 (McA) [UWS74157.1]; N1H47_25180 (MshB) [UWS74251.1]
AA10 (3): N1H47_09920 [UWS71531.1]; N1H47_15010 [UWS72449.1]; N1H47_34245 [UWS75850.1]
CBM12 (1): N1H47_06655 [UWS70948.1]
CBM13 (3): N1H47_03410 [UWS70361.1]; N1H47_18835 [UWS73121.1]; N1H47_36695 [UWS76298.1]
CBM35 (1): N1H47_22875 [UWS73839.1]
CBM48+GH13 (5): N1H47_12315 (PulA) [UWS71967.1]; N1H47_29255 (GlgX) [UWS74970.1]; N1H47_26600 (GlgB) [UWS77335.1]; N1H47_29235 (TreZ) [UWS74966.1]; N1H47_26640 (GlgX) [UWS74507.1]
CBM50 (4): N1H47_34320 [UWS75865.1]; N1H47_23595 [UWS73966.1]; N1H47_31685 [UWS75395.1]; N1H47_33225 [UWS77429.1]

The entry described above is Streptomyces albulus IFO14147.